Organism: Allium sativum
Source: MapMan bin assignment (PLAZA 5.0)

Genes assigned to this bin (2):
- Asa3G04018
- Asa6G02847

MapMan bin: RNA biosynthesis > RNA polymerase II-dependent transcription > transcription elongation > PAF1C transcription initiation and elongation complex > component VIP5/RTF1
Identifier: 15.3.5.1.3
Parent bin: RNA biosynthesis > RNA polymerase II-dependent transcription > transcription elongation > PAF1C transcription initiation and elongation complex
